# Vesicle trafficking > retrograde trafficking > Coat protein I (COPI) coatomer machinery > coat protein recruiting > ARF-GTPase activities

Organism: Solanum lycopersicum
Source: MapMan bin assignment (MapMan store resource 539)

Vesicle trafficking > retrograde trafficking > Coat protein I (COPI) coatomer machinery > coat protein recruiting > ARF-GTPase activities > class-I ARF-GTPase (ARFA1) (5):
- LOC101247318 (ADP-ribosylation factor 2)
- LOC101248063 (ADP-ribosylation factor 2-B-like)
- Solyc01g008000
- Solyc01g100860
- Solyc01g100870

Vesicle trafficking > retrograde trafficking > Coat protein I (COPI) coatomer machinery > coat protein recruiting > ARF-GTPase activities > ARF-GTPase (ARFB1) (1):
- LOC101264106 (uncharacterized LOC101264106)

Vesicle trafficking > retrograde trafficking > Coat protein I (COPI) coatomer machinery > coat protein recruiting > ARF-GTPase activities > ARF-GTPase (ARFC1) (1):
LOC101257439

Vesicle trafficking > retrograde trafficking > Coat protein I (COPI) coatomer machinery > coat protein recruiting > ARF-GTPase activities > ARF-GTPase (ARFE1) (1):
LOC101266344

Identifier: 22.2.1.2.1
Parent bin: Vesicle trafficking > retrograde trafficking > Coat protein I (COPI) coatomer machinery > coat protein recruiting
Child terms with annotated genes: Vesicle trafficking > retrograde trafficking > Coat protein I (COPI) coatomer machinery > coat protein recruiting > ARF-GTPase activities > class-I ARF-GTPase (ARFA1) (5); Vesicle trafficking > retrograde trafficking > Coat protein I (COPI) coatomer machinery > coat protein recruiting > ARF-GTPase activities > ARF-GTPase (ARFB1) (1); Vesicle trafficking > retrograde trafficking > Coat protein I (COPI) coatomer machinery > coat protein recruiting > ARF-GTPase activities > ARF-GTPase (ARFC1) (1); Vesicle trafficking > retrograde trafficking > Coat protein I (COPI) coatomer machinery > coat protein recruiting > ARF-GTPase activities > ARF-GTPase (ARFE1) (1)
